A KEGG organism pathway
Organism: Pseudomyxococcus flavus (Prokaryotes > Bacteria > Myxococcota > Pseudomyxococcus)
The steps and any description are KEGG's general ones. This genome's genes are matched to them by orthology.
Only part of this genome's gene assignments is listed here.

Genes:
* ligA (VZL07_04575): DNA ligase (NAD+) [K01972; EC 6.5.1.2]
* polA (VZL07_30545): DNA polymerase I [K02335; EC 2.7.7.7]
* VZL07_32940: ATP-dependent helicase [K03657; EC 5.6.2.4]
* uvrB (VZL07_27980): excinuclease ABC subunit B [K03702]
* mfd (VZL07_19370): transcription-repair coupling factor (superfamily II helicase) [K03723; EC 5.6.2.4]

Name of this pathway: Nucleotide excision repair - Pseudomyxococcus flavus
KEGG pathway pfly03420
Class: Genetic Information Processing > Replication and repair

Nucleotide excision repair (NER) is a mechanism to recognize and repair bulky DNA damage caused by compounds, environmental carcinogens, and exposure to UV-light. In humans hereditary defects in the NER pathway are linked to at least three diseases: xeroderma pigmentosum (XP), Cockayne syndrome (CS), and trichothiodystrophy (TTD). The repair of damaged DNA involves at least 30 polypeptides within two different sub-pathways of NER known as transcription-coupled repair (TCR-NER) and global genome repair (GGR-NER). TCR refers to the expedited repair of lesions located in the actively transcribed strand of genes by RNA polymerase II (RNAP II). In GGR-NER the first step of damage recognition involves XPC-hHR23B complex together with XPE complex (in prokaryotes, uvrAB complex). The following steps of GGR-NER and TCR-NER are similar.
